Organism: Zea mays Oh43
Source: MaizeGDB_E2P2_Oh43 E2P2 pathway table (computationally predicted pathway/genome database)

Reaction steps:
1. (3S)-2,3-epoxy-2,3-dihydrosqualene => parkeol (EC 5.4.99.47)
   enzyme: parkeol synthase, encoded by Zm00039ab343480

Genes (1): Zm00039ab343480

Pathway name: parkeol biosynthesis

Identifier: PWY-8027
Pathway class: Sterol Biosynthesis
Linked pathways: (3S)-2,3-epoxy-2,3-dihydrosqualene -> epoxysqualene biosynthesis
Expected taxonomic range: Holothuroidea; Viridiplantae; Planctomycetes
Expected taxonomic range: Viridiplantae; Planctomycetota
References: PMID 21526825, 17393211, 14660793

Summary (from the reference record of this pathway):
Oxidosqualene cyclases (OSCs) are among the most conserved sterol bosynthetic enzymes at the sequence level, and homologues have been detected in all species capable of sterol synthesis. There are two main types of sterols-producing OSCs based on the end product of the cyclization: EC 5.4.99.7, lanosterol synthase, which is found in animals, fungi, choanozoa, trypanosomatids, dinoflagellates, and some bacteria such as Methylococcus capsulatus; and EC 5.4.99.8, cycloartenol synthase, which is found in higher plants, red and green algae, amoebozoa, diatoms, euglenids, heterolobosea and some bacteria such as Stigmatella aurantiaca (see cycloartenol biosynthesis) [PMID 12519197, 24596261]. A rare third type is EC 5.4.99.47, parkeol synthase [PMID 21526825]. Parkeol is rare lanosterol isomer. It has been detected in several plant species such as the shea tree Vitellaria paradoxa and olives (Olea europaea) [PMID 17393211]. Parkeol has also been detected in sea cucumbers, and is produced by dome bacteria such as Gemmata obscuriglobus [PMID 14660793]. While parkeol has not been detected in rice, a recombinant rice enzyme expressed in yeast was found to catalyze the formation of parkeol with no side products [PMID 21526825].
